KDO(2)-lipid A biosynthesis in Rubrivivax albus

Class: Glycolipid biosynthesis. Proteins placed by automatic annotation (unreviewed entries).

Other members. Genes: acpP (ENE75_20445, A0A3S2TP20)
